Transport in Desulfuromusa kysingii DSM 7343
Subsystem of EMBL GEMs Desulfuromusa kysingii DSM 7343, a genome-scale metabolic model of Desulfuromusa kysingii DSM 7343. It holds 44 reactions and 57 genes.
The model file names no subsystems; reactions are grouped by the subsystem or pathway that their identifiers have in BiGG, VMH, KEGG or MetaCyc, so a group may be only a fragment of its pathway.

- H+ [extracellular space] + 2-Phosphoglycolate [extracellular space] ⇌ 2-Phosphoglycolate [cytosol] + H+ [cytosol]. 2 Phosphoglycolate transport inout via proton symport, no gene assigned.
- ATP [cytosol] + H2O [cytosol] + L-Alanine [extracellular space] → ADP [cytosol] + L-Alanine [cytosol] + H+ [cytosol] + Phosphate [cytosol]. L-alanine transport via ABC system, encoded by (WP_092344940.1 and WP_092344942.1 and WP_092344944.1 and WP_092348686.1 and WP_092349204.1) or (WP_092348683.1 and WP_092348686.1 and WP_092348689.1 and WP_092348693.1 and WP_092349191.1).
- Cadmium [cytosol] + H+ [extracellular space] + Potassium [extracellular space] → H+ [cytosol] + Potassium [cytosol] + Cadmium [extracellular space]. Cadminum transport out via antiport, no gene assigned.
- Citrate [extracellular space] + H+ [extracellular space] + Nickel [extracellular space] → Citrate [cytosol] + H+ [cytosol] + Nickel [cytosol]. Citrate transport in via Ni complex, no gene assigned.
- Co2+ [cytosol] ⇌ Co2+ [extracellular space]. Cobalt (Co+2) transport via diffusion (extracellular to cytoplasm), encoded by WP_092345411.1.
- ATP [cytosol] + Cu2+ [cytosol] + H2O [cytosol] → ADP [cytosol] + H+ [cytosol] + Phosphate [cytosol] + Cu2+ [extracellular space]. Copper export via ATPase (EC 3.6.3.4), encoded by WP_092344672.1.
- ATP [cytosol] + H2O [cytosol] + Fe2+ [extracellular space] → ADP [cytosol] + Fe2+ [cytosol] + H+ [cytosol] + Phosphate [cytosol]. Iron (II) transport via ABC system, encoded by WP_092346029.1 or WP_092348231.1 or WP_092349322.1 or (WP_092346029.1 and WP_092346031.1).
- Phosphoenolpyruvate [cytosol] + D-Fructose [extracellular space] → D-Fructose 1-phosphate [cytosol] + Pyruvate [cytosol]. D-fructose transport via PEP:Pyr PTS, encoded by WP_092346508.1 or (WP_092346492.1 and WP_092346494.1 and WP_092346508.1).
- D-Galacturonate [extracellular space] + H+ [extracellular space] ⇌ D-Galacturonate [cytosol] + H+ [cytosol]. D-galacturonate transport via proton symport, reversible, encoded by WP_092344458.1.
- D-Glucuronate [extracellular space] + H+ [extracellular space] ⇌ D-Glucuronate [cytosol] + H+ [cytosol]. D-glucuronate transport via proton symport, reversible, encoded by WP_092344458.1.
- ATP [cytosol] + H2O [cytosol] + L-Glutamine [extracellular space] → ADP [cytosol] + L-Glutamine [cytosol] + H+ [cytosol] + Phosphate [cytosol]. L-glutamine transport via ABC system (EC 3.6.3.21), encoded by WP_092344888.1 and WP_092348285.1 and WP_092348288.1.
- ATP [cytosol] + H2O [cytosol] + L-Glutamate [extracellular space] → ADP [cytosol] + L-Glutamate [cytosol] + H+ [cytosol] + Phosphate [cytosol]. L-glutamate transport via ABC system (EC 3.6.3.21), encoded by WP_092348285.1 and WP_092348288.1.
- ATP [cytosol] + H2O [cytosol] + Glycine [periplasm] → ADP [cytosol] + Glycine [cytosol] + H+ [cytosol] + Phosphate [cytosol]. Glycine transport via ABC system, encoded by WP_092344926.1 and WP_092344928.1 and WP_092344930.1 and WP_092344932.1.
- Glycine betaine [extracellular space] + H+ [extracellular space] ⇌ Glycine betaine [cytosol] + H+ [cytosol]. Glycine betaine transport via proton symport, reversible, encoded by WP_092348937.1.
- ATP [cytosol] + H2O [cytosol] + Glycerol 3-phosphate [extracellular space] → ADP [cytosol] + Glycerol 3-phosphate [cytosol] + H+ [cytosol] + Phosphate [cytosol]. Sn-Glycerol 3-phosphate transport via ABC system (EC 3.6.3.20), encoded by WP_092347409.1 and WP_092347412.1 and WP_092347797.1 and WP_092347799.1.
- Indole 3 acetaldehyde [cytosol] ⇌ Indole 3 acetaldehyde [extracellular space]. Indoleacetaldehyde transport  extracellular, no gene assigned.
- ATP [cytosol] + H2O [cytosol] + L-Isoleucine [extracellular space] → ADP [cytosol] + H+ [cytosol] + L-Isoleucine [cytosol] + Phosphate [cytosol]. L-isoleucine transport via ABC system, encoded by (WP_092344940.1 and WP_092344942.1 and WP_092344944.1 and WP_092348686.1 and WP_092349204.1) or (WP_092348683.1 and WP_092348686.1 and WP_092348689.1 and WP_092348693.1 and WP_092349191.1).
- Potassium [extracellular space] → Potassium [cytosol]. Potassium transport via uniport (facilitated diffusion), encoded by WP_092349478.1.
- ATP [cytosol] + H2O [cytosol] + L-Leucine [extracellular space] → ADP [cytosol] + H+ [cytosol] + L-Leucine [cytosol] + Phosphate [cytosol]. L-leucine transport via ABC system, encoded by (WP_092344940.1 and WP_092344942.1 and WP_092344944.1 and WP_092348686.1 and WP_092349204.1) or (WP_092348683.1 and WP_092348686.1 and WP_092348689.1 and WP_092348693.1 and WP_092349191.1).
- L-Lysine [cytosol] + H+ [extracellular space] → H+ [cytosol] + L-Lysine [extracellular space]. L lysine transport out via proton antiport reversible, encoded by WP_092344456.1 or WP_092350054.1.
- H+ [extracellular space] + D-Mannose 6-phosphate [extracellular space] ⇌ H+ [cytosol] + D-Mannose 6-phosphate [cytosol]. MAN6P transport inout via proton symport, no gene assigned.
- Magnesium [extracellular space] → Magnesium [cytosol]. Magnesium transport in/out via permease (no H+), encoded by WP_092344558.1 or WP_092345411.1.
- ATP [cytosol] + H2O [cytosol] + Molybdate [extracellular space] → ADP [cytosol] + H+ [cytosol] + Molybdate [cytosol] + Phosphate [cytosol]. Molybdate transport via ABC system (EC 3.6.3.29), encoded by WP_092344987.1 and WP_092344989.1 and WP_092347358.1 and WP_092350245.1.
- 4 H+ [cytosol] + Sodium [cytosol] + Nicotinamide adenine dinucleotide - reduced [cytosol] + Ubiquinone-8 [cytosol] → Nicotinamide adenine dinucleotide [cytosol] + Ubiquinol-8 [cytosol] + 3 H+ [periplasm] + Sodium [periplasm]. NADH: quinone oxidoreductas, NQR-type, encoded by WP_092348525.1 and WP_092350629.1 and WP_092350631.1 and WP_092350633.1 and WP_092350635.1 and WP_092350639.1.
- Sodium [cytosol] + 2 H+ [extracellular space] → 2 H+ [cytosol] + Sodium [extracellular space]. Sodium proton antiporter (H:NA is 2), encoded by WP_092347040.1.
- H+ [periplasm] + Ammonium [periplasm] → H+ [cytosol] + Ammonium [cytosol]. Ammonia ireversible transport (periplasm), encoded by WP_092350271.1.
- H+ [extracellular space] + Nitrate [extracellular space] → H+ [cytosol] + Nitrate [cytosol]. Nitrate transport in via proton symport, encoded by WP_092348935.1.
- H+ [periplasm] + Undecaprenyl diphosphate galactose-rhamnose-mannose-abequose-acetyl [cytosol] → H+ [cytosol] + Undecaprenyl diphosphate galactose-rhamnose-mannose-abequose-acetyl [periplasm]. O-antigen unit (O5) translocase, no gene assigned.
- Undecaprenyl diphosphate galactose-rhamnose-mannose-abequose-acetyl [periplasm] → Undecaprenyl diphosphate galactose-rhamnose-mannose-abequose-acetyl [extracellular space]. O-antigen unit (O5) translocase, no gene assigned.
- H+ [periplasm] + Octadecanoate (n-C18:0) [periplasm] → H+ [cytosol] + Octadecanoate (n-C18:0) [cytosol]. Octadecanoate transport via proton symport, encoded by WP_092344690.1.
- H+ [periplasm] + Octadecenoate (n-C18:1) [periplasm] → H+ [cytosol] + Octadecenoate (n-C18:1) [cytosol]. Octadecenoate transport via proton symport, encoded by WP_092344690.1.
- H+ [extracellular space] + Phenylacetic acid [extracellular space] ⇌ H+ [cytosol] + Phenylacetic acid [cytosol]. PACt2r, no gene assigned.
- Phthiocerol dimycocerosate A (Mtb) [cytosol] → Phthiocerol dimycocerosate A (Mtb) [extracellular space]. Pdima translocase, no gene assigned.
- 3 Sodium [extracellular space] + Phosphate [extracellular space] → 3 Sodium [cytosol] + Phosphate [cytosol]. Phosphate transport in/out via three Na+ symporter, encoded by WP_092345053.1.
- ATP [cytosol] + H2O [cytosol] + L-Proline [extracellular space] → ADP [cytosol] + H+ [cytosol] + Phosphate [cytosol] + L-Proline [cytosol]. L-proline transport via ABC system, encoded by WP_092348019.1 and WP_092348022.1 and WP_092348024.1.
- Sulfur [extracellular space] ⇌ Sulfur [cytosol]. Sulfur diffusion, spontaneous (no gene).
- H+ [cytosol] + Succinate [cytosol] → H+ [extracellular space] + Succinate [extracellular space]. Succinate efflux via proton symport, encoded by WP_092344995.1.
- ATP [cytosol] + H2O [cytosol] + Sulfate [extracellular space] → ADP [cytosol] + H+ [cytosol] + Phosphate [cytosol] + Sulfate [cytosol]. Sulfate transport via ABC system (EC 3.6.3.25), encoded by WP_092346974.1 or (WP_092344987.1 and WP_092344989.1 and WP_092347358.1 and WP_092350245.1).
- ATP [cytosol] + H2O [cytosol] + Trehalose [extracellular space] → ADP [cytosol] + H+ [cytosol] + Phosphate [cytosol] + Trehalose [cytosol]. Trehalose  transport via ABC system, no gene assigned.
- ATP [cytosol] + H2O [cytosol] + Thiosulfate [extracellular space] → ADP [cytosol] + H+ [cytosol] + Phosphate [cytosol] + Thiosulfate [cytosol]. Thiosulfate transport via ABC system (EC 3.6.3.25), encoded by WP_092344987.1 and WP_092344989.1 and WP_092347358.1 and WP_092350245.1.
- H+ [extracellular space] + Uracil [extracellular space] → H+ [cytosol] + Uracil [cytosol]. Uracil transport in via proton symport, encoded by WP_092344900.1.
- ATP [cytosol] + H2O [cytosol] + L-Valine [extracellular space] → ADP [cytosol] + H+ [cytosol] + Phosphate [cytosol] + L-Valine [cytosol]. L-valine transport via ABC system, encoded by (WP_092344940.1 and WP_092344942.1 and WP_092344944.1 and WP_092348686.1 and WP_092349204.1) or (WP_092348683.1 and WP_092348686.1 and WP_092348689.1 and WP_092348693.1 and WP_092349191.1).
- H+ [extracellular space] + Nitrite [extracellular space] ⇌ H+ [cytosol] + Nitrite [cytosol]. Nitrite transport in via proton symport, reversible, encoded by WP_092348935.1 or WP_092350393.1.
- Nitrite [cytosol] + Nitrate [extracellular space] → Nitrate [cytosol] + Nitrite [extracellular space]. Nitrate transport in via nitrite antiport, encoded by WP_092350393.1.

Genes: WP_092344940.1, WP_092344942.1, WP_092344944.1, WP_092348686.1, WP_092349204.1, WP_092348683.1, WP_092348689.1, WP_092348693.1, WP_092349191.1, WP_092345411.1, WP_092344672.1, WP_092346029.1, WP_092348231.1, WP_092349322.1, WP_092346031.1, WP_092346508.1, WP_092346492.1, WP_092346494.1, WP_092344458.1, WP_092344888.1, WP_092348285.1, WP_092348288.1, WP_092344926.1, WP_092344928.1, WP_092344930.1, WP_092344932.1, WP_092348937.1, WP_092347409.1, WP_092347412.1, WP_092347797.1, WP_092347799.1, WP_092349478.1, WP_092344456.1, WP_092350054.1, WP_092344558.1, WP_092344987.1, WP_092344989.1, WP_092347358.1, WP_092350245.1, WP_092348525.1, WP_092350629.1, WP_092350631.1, WP_092350633.1, WP_092350635.1, WP_092350639.1, WP_092347040.1, WP_092350271.1, WP_092348935.1, WP_092350393.1, WP_092344690.1, WP_092345053.1, WP_092348019.1, WP_092348022.1, WP_092348024.1, WP_092344995.1, WP_092346974.1, WP_092344900.1